FMN biosynthesis in Saccharopolyspora rhizosphaerae

Class: Cofactor biosynthesis. Proteins placed by automatic annotation (unreviewed entries).

Sub-pathway: FMN from riboflavin (ATP route)
Step 1 of 1: riboflavin kinase (EC 2.7.1.26); FAD synthase (EC 2.7.7.2). Genes: EIL87_13825 (A0A426JSR6)
  riboflavin + ATP = FMN + ADP + H(+) [RHEA:14357]
  FMN + ATP + H(+) = FAD + diphosphate [RHEA:17237]
